L-histidine degradation into L-glutamate in Columba livia

Class: Amino-acid degradation. Proteins placed by automatic annotation (unreviewed entries).

Sub-pathway: N-formimidoyl-L-glutamate from L-histidine
Step 1 of 3: histidine ammonia-lyase (EC 4.3.1.3). Genes: HAL (A306_00011743, A0A2I0LUJ0)
  L-histidine = trans-urocanate + NH4(+) [RHEA:21232]
Step 2 of 3: urocanate hydratase (EC 4.2.1.49). Genes: UROC1 (A306_00011092, A0A2I0LVK2)
  4-imidazolone-5-propanoate = trans-urocanate + H2O [RHEA:13101]
Step 3 of 3: imidazolonepropionase (EC 3.5.2.7). Genes: AMDHD1 (A306_00011744, A0A2I0LUI2)
  4-imidazolone-5-propanoate + H2O = N-formimidoyl-L-glutamate [RHEA:23660]

Not placed at a step:
Other members. Genes: FTCD (A306_00013366, R7VUQ1)
